Organism: Saccharum spontaneum
Source: MapMan bin assignment (PLAZA 5.0)

Genes assigned to this bin (1):
- Sspon.03G0045710-1D

MapMan bin: Lipid metabolism > glycerolipid biosynthesis > phosphatidylglycerol > phosphatidylglycerophosphate phosphatase (PGPP)
Identifier: 5.2.7.3
Parent bin: Lipid metabolism > glycerolipid biosynthesis > phosphatidylglycerol
